Organism: Clostridium pasteurianum DSM 525 = ATCC 6013. Proteins placed by automatic annotation (unreviewed entries).

Sub-pathway: IMP from hypoxanthine
Step 1 of 1: hypoxanthine phosphoribosyltransferase (EC 2.4.2.8). Genes: hpt (CLPA_c37270, A0A0H3J934)
  IMP + diphosphate = hypoxanthine + 5-phospho-alpha-D-ribose 1-diphosphate [RHEA:17973]
  GMP + diphosphate = guanine + 5-phospho-alpha-D-ribose 1-diphosphate [RHEA:25424]

Pathway: IMP biosynthesis via salvage pathway (purine metabolism) in Clostridium pasteurianum DSM 525 = ATCC 6013.
